Penicillin and cephalosporin biosynthesis - Xanthomonas hortorum pv. gardneri
KEGG pathway xga00311
Organism: Xanthomonas hortorum pv. gardneri (Prokaryotes > Bacteria > other Gammaproteobacteria > Xanthomonas)
Genes are placed on KEGG's reference pathway by orthology. The organism may not use every step.
Class: Metabolism > Biosynthesis of other secondary metabolites

[Reactions]
* Penicillin => 6-Aminopenicillanate. Penicillin + H2O <=> Carboxylate + 6-Aminopenicillanate (R02170, EC 3.5.1.11). Catalysed by penicillin G amidase: BI317_08420.
* Penicillin => Penicilloic acid. Penicillin + H2O <=> Penicilloic acid (R06363, EC 3.5.2.6). Catalysed by beta-lactamase class A: BI317_17850.
